Carnitine metabolism in Caballeronia ptereochthonis

Class: Amine and polyamine metabolism. Proteins placed by automatic annotation (unreviewed entries).

Member: carnitine 3-dehydrogenase (EC 1.1.1.108). Genes: AWB83_05840 (A0A158DSR5)
  carnitine + NAD(+) = 3-dehydrocarnitine + NADH + H(+) [RHEA:19265]
